RGS22: predicted functional interactions
Reactome functional interaction network. Organism: Homo sapiens.

- RGS22 has a predicted functional interaction (classifier score) with RGS10 (0.93), RGS16 (0.89), RGS17 (0.89), RGS18 (0.93), RGS20 (0.89), RGS5 (0.93), RGS8 (0.89).